Sec pathway in Gilliamella apicola wkB1

Genome GCF_000599985.1 (Gammaproteobacteria); 8 of 9 orthologous groups present.

- SecA, Preprotein translocase subunit SecA (COG0653): GAPWK_RS11200 (WP_025316318.1, 910 aa)
- SecB, Preprotein translocase subunit SecB (COG1952): GAPWK_RS02165 (WP_025314654.1, 157 aa)
- SecE, Preprotein translocase subunit SecE (COG0690): GAPWK_RS01960 (WP_025314615.1, 133 aa)
- SecG, Protein translocase subunit SecG (COG1314): GAPWK_RS02265 (WP_025314672.1, 124 aa)
- SecY, Preprotein translocase subunit SecY (COG0201): GAPWK_RS00805 (WP_025314402.1, 446 aa)
- Srp, Signal recognition particle GTPase Srp/Ffh (COG0541): GAPWK_RS12400 (WP_025316538.1, 455 aa)
- FtsY, Signal recognition particle GTPase FtsY (COG0552): GAPWK_RS00160 (WP_025314283.1, 312 aa)
- YidC, Membrane protein insertase Oxa1/YidC/SpoIIIJ (COG0706): GAPWK_RS02315 (WP_025314682.1, 538 aa)
Not found in this genome: Oxa1 (COG1422)
